A KEGG organism pathway
Organism: Corynebacterium pseudokroppenstedtii (Prokaryotes > Bacteria > Actinomycetota > Corynebacterium)
Genes are placed on KEGG's reference pathway by orthology. The organism may not use every step.
Only part of this genome's gene assignments is listed here.

[Reaction sequence 1]
1) D-Galactose <=> alpha-D-Galactose (R10619, EC 5.1.3.3). Catalysed by aldose 1-epimerase: Q0N40_01120.
2) alpha-D-Galactose => alpha-D-Galactose 1-phosphate. ATP + alpha-D-Galactose <=> ADP + alpha-D-Galactose 1-phosphate (R01092, EC 2.7.1.6). Catalysed by galactokinase: galK (Q0N40_01140).
3) alpha-D-Galactose 1-phosphate + UDP-glucose <=> UDP-alpha-D-galactose + D-Glucose 1-phosphate. UDP-glucose + alpha-D-Galactose 1-phosphate <=> D-Glucose 1-phosphate + UDP-alpha-D-galactose (R00955, EC 2.7.7.12). Catalysed by UDPglucose--hexose-1-phosphate uridylyltransferase: galT (Q0N40_01135).
4) UDP-alpha-D-galactose <=> UDP-glucose. UDP-glucose <=> UDP-alpha-D-galactose (R00291, EC 5.1.3.2). Catalysed by UDP-glucose 4-epimerase: galE (Q0N40_05705).

[Further reactions]
* D-Tagatose 6-phosphate <=> D-Tagatose 1,6-bisphosphate. D-Tagatose 6-phosphate + ATP <=> D-Tagatose 1,6-bisphosphate + ADP (R03236, EC 2.7.1.11). Catalysed by ATP-dependent phosphofructokinase / diphosphate-dependent phosphofructokinase: Q0N40_06565.
* alpha-D-Glucose <=> alpha-D-Glucose 6-phosphate. ATP + alpha-D-Glucose <=> ADP + alpha-D-Glucose 6-phosphate (R01786, EC 2.7.1.2). Catalysed by glucokinase: Q0N40_03925, Q0N40_09580.
* D-Glucose 1-phosphate <=> alpha-D-Glucose 6-phosphate (R00959, EC 5.4.2.2). Catalysed by phosphoglucomutase: pgm (Q0N40_07710).

This pathway is Galactose metabolism - Corynebacterium pseudokroppenstedtii.
KEGG pathway cpsk00052
Class: Metabolism > Carbohydrate metabolism

[Modules complete in this genome]
* Galactose degradation, Leloir pathway, galactose => alpha-D-glucose-1P (M00632)
* UDP-Gal biosynthesis, Gal => UDP-Gal (M00554)
* UDP-Galf biosynthesis, UDP-Glc => UDP-Galf (M01004)
